EMBL GEMs Thermodesulforhabdus norvegica DSM 9990: Cysteine Metabolism
Organism: Thermodesulforhabdus norvegica DSM 9990
12 reactions and 11 genes.
The model file names no subsystems; reactions are grouped by the subsystem or pathway that their identifiers have in BiGG, VMH, KEGG or MetaCyc, so a group may be only a fragment of its pathway.

1. Alanyl aminopeptidase (cys-gly), EC 3.4.13.18
   Cys-Gly + H2O → L-Cysteine + Glycine  (cytosol)
   Genes: WP_093394816.1 or WP_093396243.1

2. Cysteine synthase  Thiosulfate, EC 2.5.1.47, 2.5.1.49, 4.2.99.8
   O-Acetyl-L-serine + Reduced thioredoxin + Thiosulfate ⇌ Acetate + L-Cysteine + H+ + Sulfite + Oxidized thioredoxin  (cytosol)

3. Cysteine desulfurase
   L-Cysteine → L-Alanine + Sulfur  (cytosol)
   Genes: WP_093394816.1

4. Cysteine transaminase, EC 2.6.1.3
   2-Oxoglutarate + L-Cysteine ⇌ L-Glutamate + Mercaptopyruvate  (cytosol)
   Genes: WP_093396405.1

5. Sulfite reductase  NADPH2, EC 1.8.1.2
   5 H+ + 3 Nicotinamide adenine dinucleotide phosphate - reduced + Sulfite → 3 H2O + Hydrogen sulfide + 3 Nicotinamide adenine dinucleotide phosphate  (cytosol)

6. Cysteine synthase, EC 2.5.1.65
   O-Acetyl-L-serine + Hydrogen sulfide → Acetate + L-Cysteine + H+  (cytosol)
   Genes: WP_093394327.1

7. Sulfate adenyltransferase, EC 2.7.7.4
   ATP + GTP + H2O + Sulfate → Adenosine 5'-phosphosulfate + GDP + Phosphate + Diphosphate  (cytosol)
   Genes: WP_093396510.1

8. Adenylyl-sulfate kinase, EC 2.7.1.25
   Adenosine 5'-phosphosulfate + ATP → ADP + H+ + 3'-Phosphoadenylyl sulfate  (cytosol)
   Genes: WP_093394784.1 or WP_093396159.1

9. Phosphoadenylyl-sulfate reductase (thioredoxin), EC 1.8.4.8
   3'-Phosphoadenylyl sulfate + Reduced thioredoxin → 2 H+ + Adenosine 3',5'-bisphosphate + Sulfite + Oxidized thioredoxin  (cytosol)
   Genes: WP_093394093.1

10. 3',5'-bisphosphate nucleotidase, EC 3.1.3.7
   H2O + Adenosine 3',5'-bisphosphate → AMP + Phosphate  (cytosol)
   Genes: WP_093392506.1 or WP_093395395.1

11. Serine O-acetyltransferase, EC 2.3.1.30
   Acetyl-CoA + L-Serine ⇌ O-Acetyl-L-serine + Coenzyme A  (cytosol)

12. O-acetyl-L-serine sulfhydrylase, EC 2.5.1.47
   O-Acetyl-L-serine + Thiosulfate → Acetate + S-Sulfo-L-cysteine  (cytosol)
   Genes: WP_093393118.1